AMP biosynthesis via salvage pathway in Flavobacterium rakeshii

Class: Purine metabolism. Proteins placed by automatic annotation (unreviewed entries).

Sub-pathway: AMP from adenine
Step 1 of 1: adenine phosphoribosyltransferase (EC 2.4.2.7). Genes: apt (GN157_04560, A0A6N8HBN8)
  AMP + diphosphate = 5-phospho-alpha-D-ribose 1-diphosphate + adenine [RHEA:16609]
